Minicystis-rosea (paromita98/RECONSTRUCTION-OF-GENOME-SCALE-METABOLIC-MODEL): stigma estolide biosynthesis
Organism: Minicystis rosea
53 reactions and 1 gene.

reaction | equation | compartment | EC | gene rule | PMID
3-sn-phosphatidate phosphohydrolase | H2O + Sphinganine 1-phosphate → Phosphate + Sphinganine | cytosol | 3.1.3.4 | - | -
3-sn-phosphatidate phosphohydrolase | H2O + Sphingosine 1-phosphate → H+ + Phosphate + Sphingoid | cytosol | 3.1.3.4 | - | -
3-sn-phosphatidate phosphohydrolase | H2O + Ceramide phosphate → H+ + Phosphate + Ceramide | cytosol | 3.1.3.4 | - | -
1-Alkyl-2-acyl-sn-glycero-3-phosphate phosphohydrolase | H2O + 2-Acyl-1-alkyl-sn-glycero-3-phosphate → H+ + Phosphate + 1-Alkyl-2-acylglycerol | cytosol | 3.1.3.4 | - | -
phosphatidate phosphatase | H2O + (2R)-2,3-bis(hexadecanoyloxy)propyl phosphate → Phosphate + (2S)-3-hydroxypropane-1,2-diyl dihexadecanoate | cytosol | 3.1.3.4 | - | -
1,2-Diacyl-sn-glycerol 3-phosphate phosphohydrolase | H2O + 1,2-diacyl-sn-glycerol 3-phosphate → H+ + Phosphate + 1,2-Diacyl-sn-glycerol | cytosol | 3.1.3.4 | - | -
Acyl-CoA:2-acyl-sn-glycerol-3-phosphate O-acyltransferase | Acyl-CoA + 2-Acyl-sn-glycerol 3-phosphate → H+ + CoA + 1,2-diacyl-sn-glycerol 3-phosphate | cytosol | 2.3.1.51 | - | -
Acyl-CoA:sn-glycerol-3-phosphate 2-O-acyltransferase | Glycerol-3-phosphate + Acyl-CoA → CoA + 2-Acyl-sn-glycerol 3-phosphate | cytosol | 2.3.1.15 | NZ_CP016211_1_11702411_11704309 | -
1-tetradecanoyl-sn-glycerol 3-phosphate O-acyltransferase (n-C12:0) | H+ + Dodecanoyl-ACP + 1-dodecanoyl-sn-glycerol 3-phosphate → ACP + 1,2-didodecanoyl-sn-glycerol 3-phosphate | cytosol | 2.3.1.51 | - | -
1-tetradecanoyl-sn-glycerol 3-phosphate O-acyltransferase (n-C14:0) | H+ + Myristoyl-ACP + 1-tetradecanoyl-sn-glycerol 3-phosphate ⇌ ACP + 1,2-ditetradecanoyl-sn-glycerol 3-phosphate | cytosol | 2.3.1.51 | - | -
glycerol-3-phosphate acyltransferase (C14:0) | Glycerol-3-phosphate + Myristoyl-ACP ⇌ ACP + 1-tetradecanoyl-sn-glycerol 3-phosphate | cytosol | 2.3.1.15 | NZ_CP016211_1_11702411_11704309 | -
myristoyl-1-acylglycerol-3-phosphate O-acyltransferase | H+ + Myristoyl-CoA + 1-tetradecanoyl-sn-glycerol 3-phosphate → CoA + 1,2-ditetradecanoyl-sn-glycerol 3-phosphate | cytosol | 2.3.1.51 | - | -
Phosphatidate phosphatase (n-C14:0) | H2O + 1,2-ditetradecanoyl-sn-glycerol 3-phosphate → H+ + Phosphate + 1,2-Diacyl-sn-glycerol ditetradecanoyl | cytosol | 3.1.3.4 | - | -
Phosphatidate phosphatase (n-C12:0) | H2O + 1,2-didodecanoyl-sn-glycerol 3-phosphate → H+ + Phosphate + 1,2-Diacyl-sn-glycerol didodecanoyl | cytosol | 3.1.3.4 | - | -
1-tetradec-7-enoyl-sn-glycerol 3-phosphate O-acyltransferase (n-C14:1) | Tetradecenoyl-ACP + 1-tetradec-7-enoyl-sn-glycerol 3-phosphate → ACP + 1,2-ditetradec-7-enoyl-sn-glycerol 3-phosphate | cytosol | 2.3.1.51 | - | -
Phosphatidate phosphatase (n-C14:1) | H2O + 1,2-ditetradec-7-enoyl-sn-glycerol 3-phosphate → H+ + Phosphate + 1,2-Diacyl-sn-glycerol ditetradec-7-enoyl | cytosol | 3.1.3.4 | - | -
1-hexadecanoyl-sn-glycerol 3-phosphate O-acyltransferase (n-C16:0) | Palmitoyl-ACP + 1-hexadecanoyl-sn-glycerol 3-phosphate → ACP + 1,2-dihexadecanoyl-sn-glycerol 3-phosphate | cytosol | 2.3.1.51 | - | -
Phosphatidate phosphatase (n-C16:0) | H2O + 1,2-dihexadecanoyl-sn-glycerol 3-phosphate → H+ + Phosphate + 1,2-Diacyl-sn-glycerol dihexadecanoyl | cytosol | 3.1.3.4 | - | -
1-hexadec-7-enoyl-sn-glycerol 3-phosphate O-acyltransferase (n-C16:1) | Hexadecenoyl-ACP + 1-hexadec-9-enoyl-sn-glycerol 3-phosphate → ACP + 1,2-dihexadec-9-enoyl-sn-glycerol 3-phosphate | cytosol | 2.3.1.51 | - | -
Phosphatidate phosphatase (n-C16:1) | H2O + 1,2-dihexadec-9-enoyl-sn-glycerol 3-phosphate → H+ + Phosphate + 1,2-Diacyl-sn-glycerol dihexadec-9-enoyl | cytosol | 3.1.3.4 | - | -
1-octadecanoyl-sn-glycerol 3-phosphate O-acyltransferase (n-C18:0) | H+ + Octadecanoyl-ACP + 1-octadecanoyl-sn-glycerol 3-phosphate → ACP + 1,2-dioctadecanoyl-sn-glycerol 3-phosphate | cytosol | 2.3.1.51 | - | -
Phosphatidate phosphatase (n-C18:0) | H2O + 1,2-dioctadecanoyl-sn-glycerol 3-phosphate → H+ + Phosphate + 1,2-Diacyl-sn-glycerol dioctadecanoyl | cytosol | 3.1.3.4 | - | -
1-octadec-7-enoyl-sn-glycerol 3-phosphate O-acyltransferase (n-C18:1) | Octadecenoyl-ACP + 1-octadec-11-enoyl-sn-glycerol 3-phosphate → ACP + 1,2-dioctadec-11-enoyl-sn-glycerol 3-phosphate | cytosol | 2.3.1.51 | - | -
Phosphatidate phosphatase (n-C18:1) | H2O + 1,2-dioctadec-11-enoyl-sn-glycerol 3-phosphate → H+ + Phosphate + 1,2-Diacyl-sn-glycerol dioctadec-11-enoyl | cytosol | 3.1.3.4 | - | -
glycerol-3-phosphate acyltransferase (C12:0) | Glycerol-3-phosphate + Dodecanoyl-ACP → ACP + 1-dodecanoyl-sn-glycerol 3-phosphate | cytosol | 2.3.1.15 | NZ_CP016211_1_11702411_11704309 | -
glycerol-3-phosphate acyltransferase (C14:1) | H+ + Glycerol-3-phosphate + Tetradecenoyl-ACP → ACP + 1-tetradec-7-enoyl-sn-glycerol 3-phosphate | cytosol | 2.3.1.15 | NZ_CP016211_1_11702411_11704309 | -
glycerol-3-phosphate acyltransferase (C16:0) | H+ + Glycerol-3-phosphate + Palmitoyl-ACP → ACP + 1-hexadecanoyl-sn-glycerol 3-phosphate | cytosol | 2.3.1.15 | NZ_CP016211_1_11702411_11704309 | -
glycerol-3-phosphate: acyl-coa acyltransferase (16:0) | CoA + 1-hexadecanoyl-sn-glycerol 3-phosphate → H+ + Glycerol-3-phosphate + Palmitoyl-CoA | cytosol | 2.3.1.15 | NZ_CP016211_1_11702411_11704309 | -
glycerol-3-phosphate acyltransferase (C16:1) | H+ + Glycerol-3-phosphate + Hexadecenoyl-ACP → ACP + 1-hexadec-9-enoyl-sn-glycerol 3-phosphate | cytosol | 2.3.1.15 | NZ_CP016211_1_11702411_11704309 | -
glycerol-3-phosphate acyltransferase (C18:0) | Glycerol-3-phosphate + Octadecanoyl-ACP → ACP + 1-octadecanoyl-sn-glycerol 3-phosphate | cytosol | 2.3.1.15 | NZ_CP016211_1_11702411_11704309 | -
stearoyl-1-acylglycerol-3-phosphate O-acyltransferase | H+ + strcoa + 1-octadecanoyl-sn-glycerol 3-phosphate → CoA + 1,2-dioctadecanoyl-sn-glycerol 3-phosphate | cytosol | 2.3.1.51 | - | -
glycerol-3-phosphate acyltransferase (C18:1) | H+ + Glycerol-3-phosphate + Octadecenoyl-ACP → ACP + 1-octadec-11-enoyl-sn-glycerol 3-phosphate | cytosol | 2.3.1.15 | NZ_CP016211_1_11702411_11704309 | -
myristoyl-glycerol-3-phosphate O-acyltransferase | Glycerol-3-phosphate + Myristoyl-CoA → CoA + 1-tetradecanoyl-sn-glycerol 3-phosphate | cytosol | 2.3.1.15 | NZ_CP016211_1_11702411_11704309 | -
acyl-CoA:sn-glycerol-3-phosphate 1-O-acyltransferase | Glycerol-3-phosphate + strcoa → CoA + 1-octadecanoyl-sn-glycerol 3-phosphate | cytosol | 2.3.1.15 | NZ_CP016211_1_11702411_11704309 | -
isoheptadecanoyl-glycerol-3-phosphate O-acyltransferase | Glycerol-3-phosphate + fa11coa → CoA + 1-isoheptadecanoyl-sn-glycerol 3-phosphate | cytosol | 2.3.1.15 | NZ_CP016211_1_11702411_11704309 | -
isoheptadecanoyl-1-acylglycerol-3-phosphate O-acyltransferase | fa11coa + 1-isoheptadecanoyl-sn-glycerol 3-phosphate → H+ + CoA + 1,2-diisoheptadecanoyl-sn-glycerol 3-phosphate | cytosol | 2.3.1.51 | - | -
isoheptadecanoyl-phosphatidic acid phosphatase | H2O + 1,2-diisoheptadecanoyl-sn-glycerol 3-phosphate → H+ + Phosphate + 1,2-Diisoheptadecanoyl-sn-glycerol | cytosol | 3.1.3.4 | - | -
anteisoheptadecanoyl-glycerol-3-phosphate O-acyltransferase | Glycerol-3-phosphate + fa12coa → CoA + 1-anteisoheptadecanoyl-sn-glycerol 3-phosphate | cytosol | 2.3.1.15 | NZ_CP016211_1_11702411_11704309 | -
anteisoheptadecanoyl-1-acylglycerol-3-phosphate O-acyltransferase | fa12coa + 1-anteisoheptadecanoyl-sn-glycerol 3-phosphate → H+ + CoA + 1,2-dianteisoheptadecanoyl-sn-glycerol 3-phosphate | cytosol | 2.3.1.51 | - | -
anteisoheptadecanoyl-phosphatidic acid phosphatase | H2O + 1,2-dianteisoheptadecanoyl-sn-glycerol 3-phosphate → H+ + Phosphate + 1,2-Dianteisoheptadecanoyl-sn-glycerol | cytosol | 3.1.3.4 | - | -
isotetradecanoyl-glycerol-3-phosphate O-acyltransferase | Glycerol-3-phosphate + fa1coa → CoA + 1-isotetradecanoyl-sn-glycerol 3-phosphate | cytosol | 2.3.1.15 | NZ_CP016211_1_11702411_11704309 | -
isotetradecanoyl-1-acylglycerol-3-phosphate O-acyltransferase | fa1coa + 1-isotetradecanoyl-sn-glycerol 3-phosphate → H+ + CoA + 1,2-diisotetradecanoyl-sn-glycerol 3-phosphate | cytosol | 2.3.1.51 | - | -
isotetradecanoyl-phosphatidic acid phosphatase | H2O + 1,2-diisotetradecanoyl-sn-glycerol 3-phosphate → H+ + Phosphate + 1,2-Diisotetradecanoyl-sn-glycerol | cytosol | 3.1.3.4 | - | -
isopentadecanoyl-glycerol-3-phosphate O-acyltransferase | Glycerol-3-phosphate + fa3coa → CoA + 1-isopentadecanoyl-sn-glycerol 3-phosphate | cytosol | 2.3.1.15 | NZ_CP016211_1_11702411_11704309 | -
isopentadecanoyl-1-acylglycerol-3-phosphate O-acyltransferase | fa3coa + 1-isopentadecanoyl-sn-glycerol 3-phosphate → H+ + CoA + 1,2-diisopentadecanoyl-sn-glycerol 3-phosphate | cytosol | 2.3.1.51 | - | -
isopentadecanoyl-phosphatidic acid phosphatase | H2O + 1,2-diisopentadecanoyl-sn-glycerol 3-phosphate → H+ + Phosphate + 1,2-Diisopentadecanoyl-sn-glycerol | cytosol | 3.1.3.4 | - | -
anteisopentadecanoyl-glycerol-3-phosphate O-acyltransferase | Glycerol-3-phosphate + fa4coa → CoA + 1-anteisopentadecanoyl-sn-glycerol 3-phosphate | cytosol | 2.3.1.15 | NZ_CP016211_1_11702411_11704309 | -
anteisopentadecanoyl-1-acylglycerol-3-phosphate O-acyltransferase | fa4coa + 1-anteisopentadecanoyl-sn-glycerol 3-phosphate → H+ + CoA + 1,2-dianteisopentadecanoyl-sn-glycerol 3-phosphate | cytosol | 2.3.1.51 | - | -
anteisopentadecanoyl-phosphatidic acid phosphatase | H2O + 1,2-dianteisopentadecanoyl-sn-glycerol 3-phosphate → H+ + Phosphate + 1,2-Dianteisopentadecanoyl-sn-glycerol | cytosol | 3.1.3.4 | - | -
isohexadecanoyl-glycerol-3-phosphate O-acyltransferase | Glycerol-3-phosphate + fa6coa → CoA + 1-isohexadecanoyl-sn-glycerol 3-phosphate | cytosol | 2.3.1.15 | NZ_CP016211_1_11702411_11704309 | -
isohexadecanoyl-1-acylglycerol-3-phosphate O-acyltransferase | fa6coa + 1-isohexadecanoyl-sn-glycerol 3-phosphate → H+ + CoA + 1,2-diisohexadecanoyl-sn-glycerol 3-phosphate | cytosol | 2.3.1.51 | - | -
isohexadecanoyl-phosphatidic acid phosphatase | H2O + 1,2-diisohexadecanoyl-sn-glycerol 3-phosphate → H+ + Phosphate + 1,2-Diisohexadecanoyl-sn-glycerol | cytosol | 3.1.3.4 | - | -
palmitoyl-1-acylglycerol-3-phosphate O-acyltransferase | Palmitoyl-CoA + 1-hexadecanoyl-sn-glycerol 3-phosphate → CoA + 1,2-dihexadecanoyl-sn-glycerol 3-phosphate | cytosol | 2.3.1.51 | - | -